One subsystem of 2740517.4 (emmamglass/ProbioticsAndWomensHealth), a genome-scale metabolic model of Pseudomonas urethralis: 13 reactions and 20 genes.
The model file names no subsystems; reactions are grouped by the subsystem or pathway that their identifiers have in BiGG, VMH, KEGG or MetaCyc, so a group may be only a fragment of its pathway.
Identifiers like rain:Rai3103_06905 are KEGG genes, often of other species, which seem to stand in for this genome's matching genes.

- Methanamine + L-Glutamate <=> N-Methyl-L-glutamate + NH3 in the cytosol. Methylamine:L-glutamate N-methyltransferase (EC 2.1.1.21), encoded by rain:Rai3103_06905 or ppg:PputGB1_2250 or ppt:PPS_3154 or tee:Tel_14685 or ppg:PputGB1_2249.
- CoM-S-S-CoB + Dihydromethanophenazine <=> HTP + Methanophenazine + CoM in the cytosol. Coenzyme B:coenzyme M:methanophenazine oxidoreductase (EC 1.8.98.1), encoded by tmp:F9Y86_13675.
- 10-[(2S,3S,4R)-5-{[(1S)-1-carboxylatoethyl phosphonato]oxy}-2,3,4-trihydroxypentyl]-8-hydroxy- 2,4-dioxo-2H,3H,4H,10H-pyrimido[4,5-b]quinolin-3-ide + L-Glutamate + GTP => Coenzyme F420-1 + Phosphate + GDP + H+ in the cytosol. L-glutamate:coenzyme F420-0 ligase (GDP-forming) (EC 6.3.2.31), encoded by gbr:Gbro_3303.
- Coenzyme F420-1 + L-Glutamate + GTP => Coenzyme F420 + Phosphate + GDP + H+ in the cytosol. L-glutamate:coenzyme F420-1 ligase (GDP-forming) (EC 6.3.2.34), encoded by gbr:Gbro_3303.
- Reduced coenzyme F420 + 5,10-Methylenetetrahydromethanopterin <=> 5-Methyl-H4MPT + H+ + Coenzyme F420 in the cytosol. 5,10-Methylenetetrahydromethanopterin:coenzyme-F420 oxidoreductase (EC 1.5.98.2, 1.5.99.11), encoded by agm:DCE93_00245.
- ATP + L-Glutamate + Coenzyme F420 => 5-O-({[(2S)-1-{[(1S)-1-carboxylato-4-{[(1S)-1-carboxylato-4-{[(1S)-1,3-dicarboxylatopropyl]amino}-4-oxobutyl]amino}-4-oxobutyl]amino}-1-oxopropan-2-yl]oxy}phosphinato)-1-deoxy-1-(8-hydroxy-2,4-dioxo-2H-pyrimido[4,5-b]quinolin-3-id-10(4H)-yl)-D-ribitol + ADP + Phosphate + H+ in the cytosol. L-glutamate:coenzyme gamma-F420-2 (ADP-forming) (EC 6.3.2.32), encoded by fpl:Ferp_2172.
- Glycerone-phosphate + Glyceraldehyde3-phosphate <=> D-fructose-1,6-bisphosphate in the cytosol. Fructose-Bisphosphate Aldolase, Putative (EC 4.1.2.13), encoded by ppw:PputW619_0506.
- H2O + D-fructose-1,6-bisphosphate <=> Phosphate + D-fructose-6-phosphate in the cytosol. Fructose-1,6-Bisphosphatase, Putative / D-Fructose-1,6-Bisphosphate 1-Phosphohydrolase, Putative / Fbpase, Putative (EC 3.1.3.11), encoded by ppt:PPS_4885.
- CO2 + 3 H+ + Reducedferredoxin <=> CO + H2O + Oxidizedferredoxin in the cytosol. carbon-monoxide,water:ferredoxin oxidoreductase (EC 1.2.7.4), encoded by mmd:GYY_08350.
- H4MPT + L-Serine <=> 5,10-Methylenetetrahydromethanopterin + H2O + Glycine in the cytosol. 5,10-methylenetetrahydromethanopterin:glycine hydroxymethyltransferase (EC 2.1.2.-, 2.1.2.1), encoded by aji:C0Z10_10315 or ppu:PP_0322 or ppu:PP_0671.
- S-(Hydroxymethyl)glutathione + NAD <=> NADH + H+ + S-Formylglutathione in the cytosol. RXN-2962 (EC 1.-.-.-, 1.1.1.284), encoded by ddl:Desdi_2924 or ppg:PputGB1_1170.
- S-Formylglutathione + H2O <=> GSH + Formate + H+ in the cytosol. S-FORMYLGLUTATHIONE-HYDROLASE-RXN (EC 3.1.2.12), encoded by ppg:PputGB1_1171.
- NADP + Formate => NADPH + CO2 in the cytosol. Formate dehydrogenase (NADP+) (EC 1.17.1.10, 1.2.1.43), encoded by gem:GM21_0673 or dal:Dalk_2596.

Subsystem: Methane metabolism